Organism: Lodderomyces orthopsilosis Co 90-125. Proteins placed by automatic annotation (unreviewed entries).

Sub-pathway: thiamine diphosphate from thiamine
Step 1 of 1: thiamine diphosphokinase (EC 2.7.6.2). Genes: CORT_0E05180 (H8X804)
  thiamine + ATP = thiamine diphosphate + AMP + H(+) [RHEA:11576]

Sub-pathway: thiamine phosphate from 4-amino-2-methyl-5-diphosphomethylpyrimidine and 4-methyl-5-(2-phosphoethyl)-thiazole
Step 1 of 1: thiamine phosphate synthase (EC 2.5.1.3); hydroxyethylthiazole kinase (EC 2.7.1.50). Genes: CORT_0B04690 (H8X1D7)
  2-(2-carboxy-4-methylthiazol-5-yl)ethyl phosphate + 4-amino-2-methyl-5-(diphosphooxymethyl)pyrimidine + 2 H(+) = thiamine phosphate + CO2 + diphosphate [RHEA:47848]
  2-[(2R,5Z)-2-carboxy-4-methylthiazol-5(2H)-ylidene]ethyl phosphate + 4-amino-2-methyl-5-(diphosphooxymethyl)pyrimidine + 2 H(+) = thiamine phosphate + CO2 + diphosphate [RHEA:47844]
  4-methyl-5-(2-phosphooxyethyl)-thiazole + 4-amino-2-methyl-5-(diphosphooxymethyl)pyrimidine + H(+) = thiamine phosphate + diphosphate [RHEA:22328]
  5-(2-hydroxyethyl)-4-methylthiazole + ATP = 4-methyl-5-(2-phosphooxyethyl)-thiazole + ADP + H(+) [RHEA:24212]

Not placed at a step:
Member. Genes: CORT_0G01430 (H8XAI1)
  N(6)-(pyridoxal phosphate)-L-lysyl-[4-amino-5-hydroxymethyl-2-methylpyrimidine phosphate synthase] + L-histidyl-[4-amino-5-hydroxymethyl-2-methylpyrimidine phosphate synthase] + 2 Fe(3+) + 4 H2O = L-lysyl-[4-amino-5-hydroxymethyl-2-methylpyrimidine phosphate synthase] + (2S)-2-amino-5-hydroxy-4-oxopentanoyl-[4-amino-5-hydroxymethyl-2-methylpyrimidine phosphate synthase] + 4-amino-2-methyl-5-(phosphooxymethyl)pyrimidine + 3-oxopropanoate + 2 Fe(2+) + 2 H(+) [RHEA:65756]

Pathway: thiamine diphosphate biosynthesis (cofactor biosynthesis) in Lodderomyces orthopsilosis Co 90-125.
